Organism: Trichinella patagoniensis. Proteins placed by automatic annotation (unreviewed entries).

Sub-pathway: CTP from cytidine
Step 1 of 3: uridine/cytidine kinase (EC 2.7.1.48). Genes: Uckl1 (T12_4562, A0A0V0ZIG7)
  uridine + ATP = UMP + ADP + H(+) [RHEA:16825]
  cytidine + ATP = CMP + ADP + H(+) [RHEA:24674]
Step 1 of 3: uridine/cytidine kinase (EC 2.7.1.48). Genes: Uckl1 (T12_4562, A0A0V0ZIF7), uck2b (T12_7888, A0A0V0ZYY7)
  cytidine + ATP = CMP + ADP + H(+) [RHEA:24674]
  uridine + ATP = UMP + ADP + H(+) [RHEA:16825]

Pathway: CTP biosynthesis via salvage pathway (pyrimidine metabolism) in Trichinella patagoniensis.
